# Butanoate metabolism - Pelagibacterium nitratireducens
KEGG pathway pnf00650
Organism: Pelagibacterium nitratireducens (Prokaryotes > Bacteria > Alphaproteobacteria > Pelagibacterium)
Derived from the reference map by orthology, which does not show that the pathway is active here.
Only part of this genome's gene assignments is listed here.
Class: Metabolism > Carbohydrate metabolism

Reactions
- Succinate <=> Fumarate. Quinone + Succinate <=> Hydroquinone + Fumarate (R02164, EC 1.3.5.1). Catalysed by succinate dehydrogenase flavoprotein subunit: sdhA (V6617_01075); succinate dehydrogenase cytochrome b subunit: sdhC (V6617_01065); succinate dehydrogenase membrane anchor subunit: sdhD (V6617_01070).
- Pyruvate => (S)-2-Acetolactate. (S)-2-Acetolactate + CO2 <=> 2 Pyruvate (R00226, EC 2.2.1.6). Catalysed by acetolactate synthase I/II/III large subunit: V6617_07140; acetolactate synthase I/III small subunit: ilvN (V6617_07145).
- 2-Hydroxyglutarate <=> 2-Hydroxyglutaryl-CoA. Acetyl-CoA + 2-Hydroxyglutarate <=> Acetate + 2-Hydroxyglutaryl-CoA (R04000, EC 2.8.3.12). Catalysed by glutaconate CoA-transferase, subunit A: V6617_15230; glutaconate CoA-transferase, subunit B: V6617_15235.
